Glycerophospholipid metabolism in Pseudomonas aeruginosa PA7 (part 2 of 2)
Subsystem of AGORA2 Pseudomonas aeruginosa PA7, a genome-scale metabolic model of Pseudomonas aeruginosa PA7, version 2.01. It holds 196 reactions and 85 genes.
Reactions are grouped by the subsystem they have in other AGORA2 strains.

reaction | equation | compartment | EC | gene rule | PMID
isotetradecanoyl-phosphatidate cytidylyltransferase | CTP + proton + 1,2-diisotetradecanoyl-sn-glycerol 3-phosphate (12-methyl-tridecanoyl, iso-C14) => CDP-1,2-diisotetradecanoylglycerol (12-methyl-tridecanoyl, iso-C14) + Diphosphate | cytoplasm | 2.7.7.41 | B7D75_RS12495 [WP_012075533.1] or cdsA [WP_003153763.1] or PSPA7_RS07095 or PSPA7_RS12910 | -
isotetradecanoyl-CDPdiacylglycerolsn-glycerol-3-phosphate 3-phosphatidyltransferase | CDP-1,2-diisotetradecanoylglycerol (12-methyl-tridecanoyl, iso-C14) + Glycerol 3-phosphate => CMP + proton + Phosphatidylglycerophosphate (12-methyltridecanoyl, iso-C14) | cytoplasm | 2.7.8.5 | PSPA7_RS12885 or PSPA7_RS12520 or pgsA [WP_003090349.1] | -
isotetradecanoyl-Phosphatidylglycerophosphate phosphohydrolase | Water + Phosphatidylglycerophosphate (12-methyltridecanoyl, iso-C14) => Phosphatidylglycerol (12-methyltridecanoyl, iso-C14) + hydrogenphosphate | cytoplasm | 3.1.3.27 | B7D75_RS04460 [WP_012074384.1] or PSPA7_RS05000 | -
isotetradecanoyl-CDPdiacylglycerol-serine O-phosphatidyltransferase | CDP-1,2-diisotetradecanoylglycerol (12-methyl-tridecanoyl, iso-C14) + L-serine => CMP + proton + Phosphatidylserine (12-methyl-tridecanoyl, iso-C14) | cytoplasm | 2.7.8.8 | PSPA7_RS25805 | -
isotetradecanoyl-phosphatidylserine decarboxylase | proton + Phosphatidylserine (12-methyl-tridecanoyl, iso-C14) => Carbon dioxide + Phosphatidylethanolamine (12-methyl-tridecanoyl, iso-C14) | cytoplasm | 4.1.1.65 | PSPA7_RS27140 | -
isopentadecanoyl-glycerol-3-phosphate O-acyltransferase | Glycerol 3-phosphate + proton + fa3coa,Iso-C15:0 CoA Isopentadecanoyl-CoA => 1-isopentadecanoyl-sn-glycerol 3-phosphate (13-methyl-tetradecanoyl, iso-C15) + Coenzyme A | cytoplasm | 2.3.1.15 | PSPA7_RS06985 or plsY [WP_012074167.1] or (PSPA7_RS10490 and PSPA7_RS03450) | -
isopentadecanoyl-1-acylglycerol-3-phosphate O-acyltransferase | 1-isopentadecanoyl-sn-glycerol 3-phosphate (13-methyl-tetradecanoyl, iso-C15) + fa3coa,Iso-C15:0 CoA Isopentadecanoyl-CoA => Coenzyme A + proton + 1,2-diisopentadecanoyl-sn-glycerol 3-phosphate (13-methyl-tetradecanoyl, iso-C15) | cytoplasm | 2.3.1.51 | PSPA7_RS12905 or WP_012074953.1 or PSPA7_RS00025 or PSPA7_RS02130 or WP_012075532.1 or PSPA7_RS23440 | -
isopentadecanoyl-phosphatidate cytidylyltransferase | CTP + proton + 1,2-diisopentadecanoyl-sn-glycerol 3-phosphate (13-methyl-tetradecanoyl, iso-C15) => CDP-1,2-diisopentadecanoylglycerol (13-methyl-tetradecanoyl, iso-C15) + Diphosphate | cytoplasm | 2.7.7.41 | B7D75_RS12495 [WP_012075533.1] or cdsA [WP_003153763.1] or PSPA7_RS07095 or PSPA7_RS12910 | -
isopentadecanoyl-CDPdiacylglycerolsn-glycerol-3-phosphate 3-phosphatidyltransferase | CDP-1,2-diisopentadecanoylglycerol (13-methyl-tetradecanoyl, iso-C15) + Glycerol 3-phosphate => CMP + proton + Phosphatidylglycerophosphate (13-methyltetradecanoyl, iso-C15) | cytoplasm | 2.7.8.5 | PSPA7_RS12885 or pgsA [WP_003090349.1] or PSPA7_RS12520 | -
isopentadecanoyl-Phosphatidylglycerophosphate phosphohydrolase | Water + Phosphatidylglycerophosphate (13-methyltetradecanoyl, iso-C15) => Phosphatidylglycerol (13-methyltetradecanoyl, iso-C15) + hydrogenphosphate | cytoplasm | 3.1.3.27 | PSPA7_RS05000 or B7D75_RS04460 [WP_012074384.1] | -
isopentadecanoyl-CDPdiacylglycerol-serine O-phosphatidyltransferase | CDP-1,2-diisopentadecanoylglycerol (13-methyl-tetradecanoyl, iso-C15) + L-serine => CMP + proton + Phosphatidylserine (13-methyl-tetradecanoyl, iso-C15) | cytoplasm | 2.7.8.8 | PSPA7_RS25805 | -
isopentadecanoyl-phosphatidylserine decarboxylase | proton + Phosphatidylserine (13-methyl-tetradecanoyl, iso-C15) => Carbon dioxide + Phosphatidylethanolamine (13-methyl-tetradecanoyl, iso-C15) | cytoplasm | 4.1.1.65 | PSPA7_RS27140 | -
isohexadecanoyl-glycerol-3-phosphate O-acyltransferase | Glycerol 3-phosphate + proton + fa6coa,Iso-C16:0 CoA Isohexadecanoyl-CoA => 1-isohexadecanoyl-sn-glycerol 3-phosphate (14-methyl-pentadecanoyl, iso-C16) + Coenzyme A | cytoplasm | 2.3.1.15 | plsY [WP_012074167.1] or PSPA7_RS06985 or (PSPA7_RS10490 and PSPA7_RS03450) | -
isohexadecanoyl-1-acylglycerol-3-phosphate O-acyltransferase | 1-isohexadecanoyl-sn-glycerol 3-phosphate (14-methyl-pentadecanoyl, iso-C16) + fa6coa,Iso-C16:0 CoA Isohexadecanoyl-CoA => Coenzyme A + proton + 1,2-diisohexadecanoyl-sn-glycerol 3-phosphate (14-methyl-pentadecanoyl, iso-C16) | cytoplasm | 2.3.1.51 | PSPA7_RS12905 or WP_012074953.1 or PSPA7_RS02130 or WP_012075532.1 or PSPA7_RS00025 or PSPA7_RS23440 | -
isohexadecanoyl-phosphatidate cytidylyltransferase | CTP + proton + 1,2-diisohexadecanoyl-sn-glycerol 3-phosphate (14-methyl-pentadecanoyl, iso-C16) => CDP-1,2-diisohexadecanoylglycerol (14-methyl-pentadecanoyl, iso-C16) + Diphosphate | cytoplasm | 2.7.7.41 | PSPA7_RS12910 or PSPA7_RS07095 or cdsA [WP_003153763.1] or B7D75_RS12495 [WP_012075533.1] | -
isohexadecanoyl-CDPdiacylglycerolsn-glycerol-3-phosphate 3-phosphatidyltransferase | CDP-1,2-diisohexadecanoylglycerol (14-methyl-pentadecanoyl, iso-C16) + Glycerol 3-phosphate => CMP + proton + Phosphatidylglycerophosphate (14-methylpentadecanoyl, iso-C16) | cytoplasm | 2.7.8.5 | pgsA [WP_003090349.1] or PSPA7_RS12520 or PSPA7_RS12885 | -
isohexadecanoyl-Phosphatidylglycerophosphate phosphohydrolase | Water + Phosphatidylglycerophosphate (14-methylpentadecanoyl, iso-C16) => Phosphatidylglycerol (14-methylpentadecanoyl, iso-C16) + hydrogenphosphate | cytoplasm | 3.1.3.27 | PSPA7_RS05000 or B7D75_RS04460 [WP_012074384.1] | -
isohexadecanoyl-CDPdiacylglycerol-serine O-phosphatidyltransferase | CDP-1,2-diisohexadecanoylglycerol (14-methyl-pentadecanoyl, iso-C16) + L-serine => CMP + proton + Phosphatidylserine (14-methyl-pentadecanoyl, iso-C16) | cytoplasm | 2.7.8.8 | PSPA7_RS25805 | -
isohexadecanoyl-phosphatidylserine decarboxylase | proton + Phosphatidylserine (14-methyl-pentadecanoyl, iso-C16) => Carbon dioxide + Phosphatidylethanolamine (14-methyl-pentadecanoyl, iso-C16) | cytoplasm | 4.1.1.65 | PSPA7_RS27140 | -
isoheptadecanoyl-glycerol-3-phosphate O-acyltransferase | Glycerol 3-phosphate + fa11coa, Iso-C17:0 CoA Isoheptadecanoyl-CoA => 1-isoheptadecanoyl-sn-glycerol 3-phosphate (15-methyl-hexadecanoyl, iso-C17) + Coenzyme A | cytoplasm | 2.3.1.15 | PSPA7_RS06985 or plsY [WP_012074167.1] or (PSPA7_RS03450 and PSPA7_RS10490) | -
isoheptadecanoyl-1-acylglycerol-3-phosphate O-acyltransferase | 1-isoheptadecanoyl-sn-glycerol 3-phosphate (15-methyl-hexadecanoyl, iso-C17) + fa11coa, Iso-C17:0 CoA Isoheptadecanoyl-CoA => Coenzyme A + 1,2-diisoheptadecanoyl-sn-glycerol 3-phosphate (15-methyl-hexadecanoyl, iso-C17) | cytoplasm | 2.3.1.51 | PSPA7_RS00025 or WP_012075532.1 or PSPA7_RS02130 or PSPA7_RS23440 or PSPA7_RS12905 or WP_012074953.1 | -
isoheptadecanoyl-phosphatidate cytidylyltransferase | CTP + proton + 1,2-diisoheptadecanoyl-sn-glycerol 3-phosphate (15-methyl-hexadecanoyl, iso-C17) => CDP-1,2-diisoheptadecanoylglycerol (15-methyl-hexadecanoyl, iso-C17) + Diphosphate | cytoplasm | 2.7.7.41 | cdsA [WP_003153763.1] or B7D75_RS12495 [WP_012075533.1] or PSPA7_RS07095 or PSPA7_RS12910 | -
isoheptadecanoyl-CDPdiacylglycerolsn-glycerol-3-phosphate 3-phosphatidyltransferase | CDP-1,2-diisoheptadecanoylglycerol (15-methyl-hexadecanoyl, iso-C17) + Glycerol 3-phosphate => CMP + proton + Phosphatidylglycerophosphate (15-methyl-hexadecanoyl, iso-C17) | cytoplasm | 2.7.8.5 | pgsA [WP_003090349.1] or PSPA7_RS12520 or PSPA7_RS12885 | -
isoheptadecanoyl-Phosphatidylglycerophosphate phosphohydrolase | Water + Phosphatidylglycerophosphate (15-methyl-hexadecanoyl, iso-C17) => Phosphatidylglycerol (15-methyl-hexadecanoyl, iso-C17) + hydrogenphosphate | cytoplasm | 3.1.3.27 | B7D75_RS04460 [WP_012074384.1] or PSPA7_RS05000 | -
isoheptadecanoyl-CDPdiacylglycerol-serine O-phosphatidyltransferase | CDP-1,2-diisoheptadecanoylglycerol (15-methyl-hexadecanoyl, iso-C17) + L-serine => CMP + proton + Phosphatidylserine (15-methyl-hexadecanoyl, iso-C17) | cytoplasm | 2.7.8.8 | PSPA7_RS25805 | -
isoheptadecanoyl-phosphatidylserine decarboxylase | proton + Phosphatidylserine (15-methyl-hexadecanoyl, iso-C17) => Carbon dioxide + Phosphatidylethanolamine (15-methyl-hexadecanoyl, iso-C17) | cytoplasm | 4.1.1.65 | PSPA7_RS27140 | -
Glycerol-3-Phosphate Dehydrogenase (NAD) | Glycerol 3-phosphate + Nicotinamide adenine dinucleotide <=> Dihydroxyacetone phosphate + proton + Nicotinamide adenine dinucleotide - reduced | cytoplasm | 1.1.1.94 | PSPA7_RS17380 or PSPA7_RS17380 | -
Alkaline Phosphatase | Dihydroxyacetone phosphate + Water => glycerone + hydrogenphosphate | cytoplasm | 3.1.3.1 | WP_041025294.1 or WP_003157434.1 or PSPA7_RS08740 or WP_012074937.1 or WP_012074503.1 | -
glycerol-3-phosphate dehydrogenase (NADP) | Glycerol 3-phosphate + Nicotinamide adenine dinucleotide phosphate => Dihydroxyacetone phosphate + proton + Nicotinamide adenine dinucleotide phosphate - reduced | cytoplasm | 1.1.1.94 | PSPA7_RS17380 or PSPA7_RS17380 | -
glycerol-3-phosphate dehydrogenase (ubiquinone-8) | Glycerol 3-phosphate + Ubiquinone-8 => Dihydroxyacetone phosphate + Ubiquinol-8 | cytoplasm | 1.1.99.5 | PSPA7_RS27320 or glpD [WP_033996759.1] | -
glycerol-3-phosphate dehydrogenase (menaquinone-8) | Glycerol 3-phosphate + Menaquinone 8 => Dihydroxyacetone phosphate + Menaquinol 8 | cytoplasm | 1.1.99.5 | PSPA7_RS07435 or PSPA7_RS10205 | -
glycerol-3-phosphate dehydrogenase (demethylmenaquinone-8) | 2-Demethylmenaquinone 8 + Glycerol 3-phosphate => 2-Demethylmenaquinol 8 + Dihydroxyacetone phosphate | cytoplasm | 1.1.99.5 | PSPA7_RS07435 or PSPA7_RS10205 | -
glycerol 3 phosphate dehydrogenase FAD irreversible | Flavin adenine dinucleotide oxidized + Glycerol 3-phosphate => Dihydroxyacetone phosphate + Flavin adenine dinucleotide reduced | cytoplasm | - | PSPA7_RS10205 or PSPA7_RS07435 or PSPA7_RS27320 or glpD [WP_033996759.1] | -
Glycerophosphodiester glycerophosphohydrolase | Glycerophosphodiester + Water <=> Glycerol 3-phosphate + proton + alcohol | cytoplasm | - | WP_012077522.1 | -
Phosphatidylserine syntase (n-C14:0) | CDP-1,2-ditetradecanoylglycerol + L-serine => CMP + proton + phosphatidylserine (ditetradecanoyl, n-C14:0) | cytoplasm | 2.7.8.8 | PSPA7_RS25805 | -
Phosphatidylserine decarboxylase (n-C14:0) | proton + phosphatidylserine (ditetradecanoyl, n-C14:0) => Carbon dioxide + phosphatidylethanolamine (ditetradecanoyl, n-C14:0) | cytoplasm | 4.1.1.65 | PSPA7_RS27140 | -
N-Acyl-L-amino-acid amidohydrolase | N-Acyl-L-amino acid + Water <=> R total + proton + L-2-Amino acid | cytoplasm | - | WP_012076679.1 | -
6-carboxyhexanoate-CoA ligase | ATP + Coenzyme A + Pimelate => AMP + Pimeloyl-CoA + Diphosphate | cytoplasm | 6.2.1.14 | - | -
diacylglycerol kinase (n-C12:0) | 1,2-Diacyl-sn-glycerol (didodecanoyl, n-C12:0) + ATP => ADP + proton + 1,2-didodecanoyl-sn-glycerol 3-phosphate | cytoplasm | 2.7.1.107 | B7D75_RS07140 [WP_003092226.1] or PSPA7_RS07335 or WP_012073963.1 | -
diacylglycerol kinase (n-C14:0) | 1,2-Diacyl-sn-glycerol (ditetradecanoyl, n-C14:0) + ATP => ADP + proton + 1,2-ditetradecanoyl-sn-glycerol 3-phosphate | cytoplasm | 2.7.1.107 | PSPA7_RS07335 or B7D75_RS07140 [WP_003092226.1] or WP_012073963.1 | -
diacylglycerol kinase (n-C14:1) | 1,2-Diacyl-sn-glycerol (ditetradec-7-enoyl, n-C14:1) + ATP => ADP + proton + 1,2-ditetradec-7-enoyl-sn-glycerol 3-phosphate | cytoplasm | 2.7.1.107 | PSPA7_RS07335 or B7D75_RS07140 [WP_003092226.1] or WP_012073963.1 | -
diacylglycerol kinase (n-C16:0) | 1,2-Diacyl-sn-glycerol (dihexadecanoyl, n-C16:0) + ATP => ADP + proton + 1,2-dihexadecanoyl-sn-glycerol 3-phosphate | cytoplasm | 2.7.1.107 | WP_012073963.1 or PSPA7_RS07335 or B7D75_RS07140 [WP_003092226.1] | -
diacylglycerol kinase (n-C16:1) | 1,2-Diacyl-sn-glycerol (dihexadec-9-enoyl, n-C16:1) + ATP => ADP + proton + 1,2-dihexadec-9-enoyl-sn-glycerol 3-phosphate | cytoplasm | 2.7.1.107 | WP_012073963.1 or PSPA7_RS07335 or B7D75_RS07140 [WP_003092226.1] | -
diacylglycerol kinase (n-C18:0) | 1,2-Diacyl-sn-glycerol (dioctadecanoyl, n-C18:0) + ATP => ADP + proton + 1,2-dioctadecanoyl-sn-glycerol 3-phosphate | cytoplasm | 2.7.1.107 | B7D75_RS07140 [WP_003092226.1] or PSPA7_RS07335 or WP_012073963.1 | -
diacylglycerol kinase (n-C18:1) | 1,2-Diacyl-sn-glycerol (dioctadec-11-enoyl, n-C18:1) + ATP => ADP + proton + 1,2-dioctadec-11-enoyl-sn-glycerol 3-phosphate | cytoplasm | 2.7.1.107 | B7D75_RS07140 [WP_003092226.1] or PSPA7_RS07335 or WP_012073963.1 | -
Ethanolamine-Phosphate Cytidylyltransferase | (2-Aminoethyl)phosphonate + CTP + proton => CMP-2-aminoethylphosphonate + Diphosphate | cytoplasm | 2.7.7.14 | PSPA7_RS26930 or PSPA7_RS05235 | -
Glycerol 1,2-cyclic phosphate 2-glycerophosphohydrolase | Glycerol 1,2-cyclic phosphate + Water <=> DL-Glyceryl 1-phosphate | cytoplasm | - | WP_012077522.1 | -
Glycerophosphodiester Phosphodiesterase (Glycerophosphocholine) | sn-Glycero-3-phosphocholine + Water => Choline + Glycerol 3-phosphate + proton | cytoplasm | 3.1.4.2, 3.1.4.46 | WP_012075159.1 or PSPA7_RS10380 or PSPA7_RS26320 or WP_012075698.1 or PSPA7_RS13850 or PSPA7_RS02075 or WP_012073960.1 or WP_012077522.1 | -
Choline dehydrogenase (NADP) | Choline + Nicotinamide adenine dinucleotide phosphate <=> betaine aldehyde + proton + Nicotinamide adenine dinucleotide phosphate - reduced | cytoplasm | - | WP_012075750.1 or PSPA7_RS15700 or PSPA7_RS29635 or PSPA7_RS14115 or WP_003157533.1 or WP_012074282.1 or PSPA7_RS18585 or WP_012075569.1 or PSPA7_RS15165 or WP_012074339.1 or PSPA7_RS28295 or WP_012076815.1 or WP_012077818.1 | -
Phosphatidylcholine:Sterol O-Acyltransferase | cholesterol + Phosphatidylcholine => lysophosphatidylcholine + cholesterol ester | cytoplasm | 2.3.1.43 | PSPA7_RS02860 or WP_012074070.1 | -
Lysolecithin 2,3-acylmutase | 2-Acyl-Sn-Glycero-3-Phosphocholine <=> lysophosphatidylcholine | cytoplasm | - | glmM [WP_012077489.1] or PSPA7_RS26100 | -
anteisoheptadecanoyl-Diacylglycerol kinase | 1,2-Dianteisoheptadecanoyl-sn-glycerol + ATP => ADP + proton + 1,2-dianteisoheptadecanoyl-sn-glycerol 3-phosphate (14-methyl-hexadecanoyl, anteiso-C17) | cytoplasm | 2.7.1.107 | PSPA7_RS07335 or B7D75_RS07140 [WP_003092226.1] or WP_012073963.1 | -
anteisopentadecanoyl-Diacylglycerol kinase | 1,2-Dianteisopentadecanoyl-sn-glycerol + ATP => ADP + proton + 1,2-dianteisopentadecanoyl-sn-glycerol 3-phosphate (12-methyl-tetradecanoyl, anteiso-C15) | cytoplasm | 2.7.1.107 | WP_012073963.1 or PSPA7_RS07335 or B7D75_RS07140 [WP_003092226.1] | -
isoheptadecanoyl-Diacylglycerol kinase | 1,2-Diisoheptadecanoyl-sn-glycerol + ATP => ADP + proton + 1,2-diisoheptadecanoyl-sn-glycerol 3-phosphate (15-methyl-hexadecanoyl, iso-C17) | cytoplasm | 2.7.1.107 | B7D75_RS07140 [WP_003092226.1] or PSPA7_RS07335 or WP_012073963.1 | -
isohexadecanoyl-Diacylglycerol kinase | 1,2-Diisohexadecanoyl-sn-glycerol + ATP => ADP + proton + 1,2-diisohexadecanoyl-sn-glycerol 3-phosphate (14-methyl-pentadecanoyl, iso-C16) | cytoplasm | 2.7.1.107 | B7D75_RS07140 [WP_003092226.1] or PSPA7_RS07335 or WP_012073963.1 | -
isopentadecanoyl-Diacylglycerol kinase | 1,2-Diisopentadecanoyl-sn-glycerol + ATP => ADP + proton + 1,2-diisopentadecanoyl-sn-glycerol 3-phosphate (13-methyl-tetradecanoyl, iso-C15) | cytoplasm | 2.7.1.107 | B7D75_RS07140 [WP_003092226.1] or PSPA7_RS07335 or WP_012073963.1 | -
isotetradecanoyl-Diacylglycerol kinase | 1,2-Diisotetradecanoyl-sn-glycerol + ATP => ADP + proton + 1,2-diisotetradecanoyl-sn-glycerol 3-phosphate (12-methyl-tridecanoyl, iso-C14) | cytoplasm | 2.7.1.107 | PSPA7_RS07335 or B7D75_RS07140 [WP_003092226.1] or WP_012073963.1 | -
Lysophospholipase L1 (2-acylglycerophosphoethanolamine, n-C12:0) | 1-Acyl-sn-glycero-3-phosphoethanolamine (n-C12:0) + Water => laurate + sn-Glycero-3-phosphoethanolamine + proton | cytoplasm | 3.1.1.5 | PSPA7_RS01890 or WP_012074607.1 or PSPA7_RS08715 | -
Glycerophosphodiester phosphodiesterase (Glycerophosphoethanolamine) | sn-Glycero-3-phosphoethanolamine + Water => Ethanolamine + Glycerol 3-phosphate + proton | cytoplasm | 3.1.4.46 | PSPA7_RS26320 or WP_012075698.1 or PSPA7_RS02075 or PSPA7_RS13850 or WP_012075159.1 or PSPA7_RS10380 or WP_012073960.1 or WP_012077522.1 | -
Lysophospholipase L1 (2-acylglycerophosphoethanolamine, n-C14:0) | 1-Acyl-sn-glycero-3-phosphoethanolamine (n-C14:0) + Water => sn-Glycero-3-phosphoethanolamine + proton + tetradecanoate (n-C14:0) | cytoplasm | 3.1.1.5 | PSPA7_RS01890 or WP_012074607.1 or PSPA7_RS08715 | -
Lysophospholipase L1 (2-acylglycerophosphoethanolamine, n-C14:1) | 1-Acyl-sn-glycero-3-phosphoethanolamine (n-C14:1) + Water => sn-Glycero-3-phosphoethanolamine + proton + tetradecenoate (n-C14:1) | cytoplasm | 3.1.1.5 | PSPA7_RS01890 or WP_012074607.1 or PSPA7_RS08715 | -
Lysophospholipase L1 (2-acylglycerophosphoethanolamine, n-C16:0) | 1-Acyl-sn-glycero-3-phosphoethanolamine (n-C16:0) + Water => sn-Glycero-3-phosphoethanolamine + proton + Hexadecanoate (n-C16:0) | cytoplasm | 3.1.1.5 | PSPA7_RS01890 or PSPA7_RS08715 or WP_012074607.1 | -
Lysophospholipase L1 (2-acylglycerophosphoethanolamine, n-C16:1) | 1-Acyl-sn-glycero-3-phosphoethanolamine (n-C16:1) + Water => sn-Glycero-3-phosphoethanolamine + proton + Hexadecenoate (n-C16:1) | cytoplasm | 3.1.1.5 | PSPA7_RS08715 or WP_012074607.1 or PSPA7_RS01890 | -
Lysophospholipase L1 (2-acylglycerophosphoethanolamine, n-C18:0) | 1-Acyl-sn-glycero-3-phosphoethanolamine (n-C18:0) + Water => sn-Glycero-3-phosphoethanolamine + proton + octadecanoate (n-C18:0) | cytoplasm | 3.1.1.5 | WP_012074607.1 or PSPA7_RS08715 or PSPA7_RS01890 | -
Lysophospholipase L1 (2-acylglycerophosphoethanolamine, n-C18:1) | 1-Acyl-sn-glycero-3-phosphoethanolamine (n-C18:1) + Water => sn-Glycero-3-phosphoethanolamine + proton + octadecenoate (n-C18:1) | cytoplasm | 3.1.1.5 | PSPA7_RS01890 or WP_012074607.1 or PSPA7_RS08715 | -
Lysophospholipase L1 (2-acylglycerophosphoglycerol, n-C12:0) | 1-Acyl-sn-glycero-3-phosphoglycerol (n-C12:0) + Water => laurate + Glycerophosphoglycerol + proton | cytoplasm | 3.1.1.5 | WP_012074607.1 or PSPA7_RS08715 or PSPA7_RS01890 | -
Glycerophosphodiester phosphodiesterase (Glycerophosphoglycerol) | Glycerophosphoglycerol + Water => Glycerol 3-phosphate + Glycerol + proton | cytoplasm | 3.1.4.46 | WP_012073960.1 or WP_012075159.1 or PSPA7_RS10380 or PSPA7_RS26320 or WP_012075698.1 or PSPA7_RS02075 or PSPA7_RS13850 | -
Lysophospholipase L1 (2-acylglycerophosphoglycerol, n-C14:0) | 1-Acyl-sn-glycero-3-phosphoglycerol (n-C14:0) + Water => Glycerophosphoglycerol + proton + tetradecanoate (n-C14:0) | cytoplasm | 3.1.1.5 | PSPA7_RS08715 or WP_012074607.1 or PSPA7_RS01890 | -
Lysophospholipase L1 (2-acylglycerophosphoglycerol, n-C14:1) | 1-Acyl-sn-glycero-3-phosphoglycerol (n-C14:1) + Water => Glycerophosphoglycerol + proton + tetradecenoate (n-C14:1) | cytoplasm | 3.1.1.5 | PSPA7_RS08715 or WP_012074607.1 or PSPA7_RS01890 | -
Lysophospholipase L1 (2-acylglycerophosphoglycerol, n-C16:0) | 1-Acyl-sn-glycero-3-phosphoglycerol (n-C16:0) + Water => Glycerophosphoglycerol + proton + Hexadecanoate (n-C16:0) | cytoplasm | 3.1.1.5 | PSPA7_RS01890 or WP_012074607.1 or PSPA7_RS08715 | -
Lysophospholipase L1 (2-acylglycerophosphoglycerol, n-C16:1) | 1-Acyl-sn-glycero-3-phosphoglycerol (n-C16:1) + Water => Glycerophosphoglycerol + proton + Hexadecenoate (n-C16:1) | cytoplasm | 3.1.1.5 | PSPA7_RS01890 or PSPA7_RS08715 or WP_012074607.1 | -
Lysophospholipase L1 (2-acylglycerophosphoglycerol, n-C18:0) | 1-Acyl-sn-glycero-3-phosphoglycerol (n-C18:0) + Water => Glycerophosphoglycerol + proton + octadecanoate (n-C18:0) | cytoplasm | 3.1.1.5 | WP_012074607.1 or PSPA7_RS08715 or PSPA7_RS01890 | -
Lysophospholipase L1 (2-acylglycerophosphoglycerol, n-C18:1) | 1-Acyl-sn-glycero-3-phosphoglycerol (n-C18:1) + Water => Glycerophosphoglycerol + proton + octadecenoate (n-C18:1) | cytoplasm | 3.1.1.5 | PSPA7_RS08715 or WP_012074607.1 or PSPA7_RS01890 | -
Lysophospholipase L2 (2-acylglycerophosphotidate, n-C12:0) | 2-dodecanoyl-sn-glycerol 3-phosphate + Water => laurate + Glycerol 3-phosphate + 2 proton | cytoplasm | 3.1.1.5 | WP_012074607.1 or PSPA7_RS08715 or PSPA7_RS01890 | -
Lysophospholipase L2 (2-acylglycerophosphotidate, n-C14:0) | 2-tetradecanoyl-sn-glycerol 3-phosphate + Water => Glycerol 3-phosphate + 2 proton + tetradecanoate (n-C14:0) | cytoplasm | 3.1.1.5 | WP_012074607.1 or PSPA7_RS08715 or PSPA7_RS01890 | -
Lysophospholipase L2 (2-acylglycerophosphotidate, n-C14:1) | 2-tetradec-7-enoyl-sn-glycerol 3-phosphate + Water => Glycerol 3-phosphate + 2 proton + tetradecenoate (n-C14:1) | cytoplasm | 3.1.1.5 | PSPA7_RS01890 or PSPA7_RS08715 or WP_012074607.1 | -
Lysophospholipase L2 (2-acylglycerophosphotidate, n-C16:0) | 2-hexadecanoyl-sn-glycerol 3-phosphate + Water => Glycerol 3-phosphate + 2 proton + Hexadecanoate (n-C16:0) | cytoplasm | 3.1.1.5 | PSPA7_RS01890 or PSPA7_RS08715 or WP_012074607.1 | -
Lysophospholipase L2 (2-acylglycerophosphotidate, n-C16:1) | 2-hexadec-9-enoyl-sn-glycerol 3-phosphate + Water => Glycerol 3-phosphate + 2 proton + Hexadecenoate (n-C16:1) | cytoplasm | 3.1.1.5 | PSPA7_RS01890 or PSPA7_RS08715 or WP_012074607.1 | -
Lysophospholipase L2 (2-acylglycerophosphotidate, n-C18:0) | 2-octadecanoyl-sn-glycerol 3-phosphate + Water => Glycerol 3-phosphate + 2 proton + octadecanoate (n-C18:0) | cytoplasm | 3.1.1.5 | PSPA7_RS01890 or WP_012074607.1 or PSPA7_RS08715 | -
Lysophospholipase L2 (2-acylglycerophosphotidate, n-C18:1) | 2-octadec-11-enoyl-sn-glycerol 3-phosphate + Water => Glycerol 3-phosphate + 2 proton + octadecenoate (n-C18:1) | cytoplasm | 3.1.1.5 | PSPA7_RS08715 or WP_012074607.1 or PSPA7_RS01890 | -
Lysophospholipase L2 (2-acylglycerophosphoethanolamine, n-C12:0) | 2-Acyl-sn-glycero-3-phosphoethanolamine (n-C12:0) + Water => laurate + sn-Glycero-3-phosphoethanolamine + proton | cytoplasm | 3.1.1.5 | PSPA7_RS01890 or WP_012074607.1 or PSPA7_RS08715 | -
Lysophospholipase L2 (2-acylglycerophosphoethanolamine, n-C14:0) | 2-Acyl-sn-glycero-3-phosphoethanolamine (n-C14:0) + Water => sn-Glycero-3-phosphoethanolamine + proton + tetradecanoate (n-C14:0) | cytoplasm | 3.1.1.5 | PSPA7_RS01890 or WP_012074607.1 or PSPA7_RS08715 | -
Lysophospholipase L2 (2-acylglycerophosphoethanolamine, n-C14:1) | 2-Acyl-sn-glycero-3-phosphoethanolamine (n-C14:1) + Water => sn-Glycero-3-phosphoethanolamine + proton + tetradecenoate (n-C14:1) | cytoplasm | 3.1.1.5 | PSPA7_RS01890 or WP_012074607.1 or PSPA7_RS08715 | -
Lysophospholipase L2 (2-acylglycerophosphoethanolamine, n-C16:0) | 2-Acyl-sn-glycero-3-phosphoethanolamine (n-C16:0) + Water => sn-Glycero-3-phosphoethanolamine + proton + Hexadecanoate (n-C16:0) | cytoplasm | 3.1.1.5 | PSPA7_RS01890 or PSPA7_RS08715 or WP_012074607.1 | -
Lysophospholipase L2 (2-acylglycerophosphoethanolamine, n-C16:1) | 2-Acyl-sn-glycero-3-phosphoethanolamine (n-C16:1) + Water => sn-Glycero-3-phosphoethanolamine + proton + Hexadecenoate (n-C16:1) | cytoplasm | 3.1.1.5 | WP_012074607.1 or PSPA7_RS08715 or PSPA7_RS01890 | -
Lysophospholipase L2 (2-acylglycerophosphoethanolamine, n-C18:0) | 2-Acyl-sn-glycero-3-phosphoethanolamine (n-C18:0) + Water => sn-Glycero-3-phosphoethanolamine + proton + octadecanoate (n-C18:0) | cytoplasm | 3.1.1.5 | PSPA7_RS01890 or PSPA7_RS08715 or WP_012074607.1 | -
Lysophospholipase L2 (2-acylglycerophosphoethanolamine, n-C18:1) | 2-Acyl-sn-glycero-3-phosphoethanolamine (n-C18:1) + Water => sn-Glycero-3-phosphoethanolamine + proton + octadecenoate (n-C18:1) | cytoplasm | 3.1.1.5 | PSPA7_RS08715 or WP_012074607.1 or PSPA7_RS01890 | -
Lysophospholipase L2 (2-acylglycerophosphoglycerol, n-C12:0) | 2-Acyl-sn-glycero-3-phosphoglycerol (n-C12:0) + Water => laurate + Glycerophosphoglycerol + proton | cytoplasm | 3.1.1.5 | WP_012074607.1 or PSPA7_RS08715 or PSPA7_RS01890 | -
Lysophospholipase L2 (2-acylglycerophosphoglycerol, n-C14:0) | 2-Acyl-sn-glycero-3-phosphoglycerol (n-C14:0) + Water => Glycerophosphoglycerol + proton + tetradecanoate (n-C14:0) | cytoplasm | 3.1.1.5 | PSPA7_RS08715 or WP_012074607.1 or PSPA7_RS01890 | -
Lysophospholipase L2 (2-acylglycerophosphoglycerol, n-C14:1) | 2-Acyl-sn-glycero-3-phosphoglycerol (n-C14:1) + Water => Glycerophosphoglycerol + proton + tetradecenoate (n-C14:1) | cytoplasm | 3.1.1.5 | WP_012074607.1 or PSPA7_RS08715 or PSPA7_RS01890 | -
Lysophospholipase L2 (2-acylglycerophosphoglycerol, n-C16:0) | 2-Acyl-sn-glycero-3-phosphoglycerol (n-C16:0) + Water => Glycerophosphoglycerol + proton + Hexadecanoate (n-C16:0) | cytoplasm | 3.1.1.5 | WP_012074607.1 or PSPA7_RS08715 or PSPA7_RS01890 | -
Lysophospholipase L2 (2-acylglycerophosphoglycerol, n-C16:1) | 2-Acyl-sn-glycero-3-phosphoglycerol (n-C16:1) + Water => Glycerophosphoglycerol + proton + Hexadecenoate (n-C16:1) | cytoplasm | 3.1.1.5 | PSPA7_RS08715 or WP_012074607.1 or PSPA7_RS01890 | -
Lysophospholipase L2 (2-acylglycerophosphoglycerol, n-C18:0) | 2-Acyl-sn-glycero-3-phosphoglycerol (n-C18:0) + Water => Glycerophosphoglycerol + proton + octadecanoate (n-C18:0) | cytoplasm | 3.1.1.5 | WP_012074607.1 or PSPA7_RS08715 or PSPA7_RS01890 | -
Lysophospholipase L2 (2-acylglycerophosphoglycerol, n-C18:1) | 2-Acyl-sn-glycero-3-phosphoglycerol (n-C18:1) + Water => Glycerophosphoglycerol + proton + octadecenoate (n-C18:1) | cytoplasm | 3.1.1.5 | PSPA7_RS08715 or WP_012074607.1 or PSPA7_RS01890 | -
Serine-phosphoethanolamine ethanolaminephosphohydrolase | Water + Serine phosphoethanolamine <=> O-phosphonatoethanaminium(1-) + proton + L-serine | cytoplasm | - | PSPA7_RS27200 | -
Phosphoethanolamine Cytidyltransferase | CTP + O-phosphonatoethanaminium(1-) + proton => CDP-ethanolamine(1-) + Diphosphate | cytoplasm | 2.7.7.14 | PSPA7_RS05235 or PSPA7_RS26930 | -
Alkyl Acylglycerol Phosphoethanolamine Transferase | 1-alkyl 2-acylglycerol + CDP-ethanolamine(1-) + proton => 1-alkyl 2-acylglycerol 3-phosphoethanolamine + CMP + Water | cytoplasm | - | PSPA7_RS23760 or WP_003094129.1 | -
S-Adenosyl-L-Methionine:Ethanolamine-Phosphate N-Methyltransferase | S-Adenosyl-L-methionine + O-phosphonatoethanaminium(1-) <=> N-methylethanolaminium phosphate(1-) + S-Adenosyl-L-homocysteine + proton | cytoplasm | 2.1.1.103 | WP_012074078.1 | -
CTP:N-methylethanolamine-phosphate cytidylyltransferase | N-methylethanolaminium phosphate(1-) + CTP + proton <=> CDP-N-methylethanolamine + Diphosphate | cytoplasm | - | PSPA7_RS07185 or WP_012074701.1 | -